A KEGG organism pathway
Organism: Variovorax paradoxus B4 (Prokaryotes > Bacteria > Betaproteobacteria > Variovorax)
The steps and any description are KEGG's general ones. This genome's genes are matched to them by orthology.

Reaction sequence 1:
1. Terephthalate => (3S,4R)-3,4-Dihydroxycyclohexa-1,5-diene-1,4-dicarboxylate. Terephthalate + Oxygen + NADH + H+ <=> (3S,4R)-3,4-Dihydroxycyclohexa-1,5-diene-1,4-dicarboxylate + NAD+ (R05148, EC 1.14.12.15). Catalysed by terephthalate 1,2-dioxygenase oxygenase component alpha subunit: VAPA_2c09660; terephthalate 1,2-dioxygenase oxygenase component beta subunit: VAPA_2c09670; terephthalate 1,2-dioxygenase reductase component: VAPA_2c09690.
2. (3S,4R)-3,4-Dihydroxycyclohexa-1,5-diene-1,4-dicarboxylate => 3,4-Dihydroxybenzoate. (3S,4R)-3,4-Dihydroxycyclohexa-1,5-diene-1,4-dicarboxylate + NAD+ <=> 3,4-Dihydroxybenzoate + CO2 + NADH + H+ (R01633, EC 1.3.1.53). Catalysed by 1,2-dihydroxy-3,5-cyclohexadiene-1,4-dicarboxylate dehydrogenase: pdxA (VAPA_2c09680).

Further reactions:
- Phthalate => cis-4,5-Dihydroxycyclohexa-1(6),2-diene-1,2-dicarboxylate. Phthalate + Oxygen + NADH + H+ <=> cis-4,5-Dihydroxycyclohexa-1(6),2-diene-1,2-dicarboxylate + NAD+ (R03630, EC 1.14.12.7). Catalysed by phthalate 4,5-dioxygenase: VAPA_2c09710.
- 3,4-Dihydroxybenzoate => 3-Carboxy-cis,cis-muconate. 3,4-Dihydroxybenzoate + Oxygen <=> 3-Carboxy-cis,cis-muconate (R01631, EC 1.13.11.3). Catalysed by protocatechuate 3,4-dioxygenase, alpha subunit: pcaG (VAPA_1c46410); protocatechuate 3,4-dioxygenase, beta subunit: VAPA_1c27670, pcaH (VAPA_1c46400).
- Fluorene => Fluoren-9-ol. Fluorene + Oxygen + NADH + H+ <=> Fluoren-9-ol + NAD+ + H2O (R05422, EC 1.14.12.12, 1.14.12.-). Catalysed by naphthalene 1,2-dioxygenase ferredoxin component: VAPA_1c07020, VAPA_1c20390.
- Fluorene => (+)-(3S,4R)-cis-3,4-Dihydroxy-3,4-dihydrofluorene. Fluorene + Oxygen + NADH + H+ <=> (+)-(3S,4R)-cis-3,4-Dihydroxy-3,4-dihydrofluorene + NAD+ (R05423, EC 1.14.12.12). Catalysed by naphthalene 1,2-dioxygenase ferredoxin component: VAPA_1c07020, VAPA_1c20390.
- Anthracene => Anthracene-cis-1,2-dihydrodiol. Anthracene + Oxygen + NADH + H+ <=> Anthracene-cis-1,2-dihydrodiol + NAD+ (R07704, EC 1.14.12.12). Catalysed by naphthalene 1,2-dioxygenase ferredoxin component: VAPA_1c07020, VAPA_1c20390.
- Benzo[a]pyrene => Benzo[a]pyrene-cis-9,10-dihydrodiol. Benzo[a]pyrene + Oxygen + NADH + H+ <=> Benzo[a]pyrene-cis-9,10-dihydrodiol + NAD+ (R09159, EC 1.14.12.12). Catalysed by naphthalene 1,2-dioxygenase ferredoxin component: VAPA_1c07020, VAPA_1c20390.

This pathway is Polycyclic aromatic hydrocarbon degradation - Variovorax paradoxus B4.
KEGG pathway vpd00624
Class: Metabolism > Xenobiotics biodegradation and metabolism

Modules complete in this genome:
- Terephthalate degradation, terephthalate => 3,4-dihydroxybenzoate (M00624)
